Organism: Capsicum annuum
Source: MapMan bin assignment (PLAZA 5.0)

Genes assigned to this bin (1):
- CAN.G484.129

MapMan bin: RNA processing > pre-mRNA splicing > spliceosome assembly and disassembly > RNA helicase activities > RNA helicase (Prp5)
Identifier: 16.2.7.1.2
Parent bin: RNA processing > pre-mRNA splicing > spliceosome assembly and disassembly > RNA helicase activities
